EMBL GEMs Nitrospirillum amazonense CBAmc CBAmC: Phosphate and sulfur
Organism: Nitrospirillum amazonense CBAmc CBAmC
7 reactions and 1 gene.
The model file names no subsystems; reactions are grouped by the subsystem or pathway that their identifiers have in BiGG, VMH, KEGG or MetaCyc, so a group may be only a fragment of its pathway.

1. FMN dependent monooxygenase  ethanesulfonate
   O2 + Ethanesulfonate + Flavin mononucleotide reduced => Acetaldehyde + FMN + H+ + H2O + Sulfite  (cytosol)
   Genes: WP_088874743.1

2. FmnRD dependent monooxygenase  methanesulfonate
   Methanesulfonate + O2 + Flavin mononucleotide reduced => Formaldehyde + FMN + H+ + H2O + Sulfite  (cytosol)
   Genes: WP_088874743.1

3. FMN dependent monooxygenase  butanesulfonate
   O2 + Butanesulfonate + Flavin mononucleotide reduced => Butanal + FMN + H+ + H2O + Sulfite  (cytosol)
   Genes: WP_088874743.1

4. FMN dependent monooxygenase  hexanesulfonate
   O2 + Flavin mononucleotide reduced + Hexanesulfonate => FMN + H+ + H2O + Sulfite + Hexanal  (cytosol)
   Genes: WP_088874743.1

5. FMN dependent monooxygenase  taurine
   O2 + Taurine + Flavin mononucleotide reduced => FMN + H+ + H2O + Sulfite + Aminoacetaldehyde  (cytosol)
   Genes: WP_088874743.1

6. FMN dependent monooxygenase  sulfoacetate
   O2 + Flavin mononucleotide reduced + Sulfoacetate => FMN + Glyoxylate + H+ + H2O + Sulfite  (cytosol)
   Genes: WP_088874743.1

7. FMN dependent monooxygenase  isethionate
   O2 + Flavin mononucleotide reduced + Isethionate => FMN + Glycolaldehyde + H+ + H2O + Sulfite  (cytosol)
   Genes: WP_088874743.1